One subsystem of EMBL GEMs Pantoea septica LMG 5345, a genome-scale metabolic model of Pantoea septica LMG 5345: 4 reactions and 10 genes.
The model file names no subsystems; reactions are grouped by the subsystem or pathway that their identifiers have in BiGG, VMH, KEGG or MetaCyc, so a group may be only a fragment of its pathway.

reaction | equation | compartment | EC | gene rule | PMID
Methylglyoxal synthase | Dihydroxyacetone phosphate -> Methylglyoxal + Phosphate | cytosol | 4.2.3.3 | WP_033791557.1 or WP_084884031.1 (can also be spontaneous) | -
Aldose reductase (methylglyoxal) | H+ + Methylglyoxal + NADPH -> Acetol + NADP+ | cytosol | 1.1.1.- | WP_033788793.1 or WP_033792219.1 or WP_084882921.1 or WP_084883717.1 or WP_084883859.1 | -
Lactoylglutathione lyase | Reduced glutathione + Methylglyoxal -> (R)-S-Lactoylglutathione | cytosol | 4.4.1.5 | gloA | -
Hydroxyacylglutathione hydrolase | H2O + (R)-S-Lactoylglutathione -> Reduced glutathione + H+ + D-Lactate | cytosol | 3.1.2.6 | WP_084884078.1 or WP_084886194.1 | -

Subsystem: Methylglyoxal Metabolism